KBase model GCF_000968175.1: Biotin metabolism
Organism: Xenorhabdus poinarii G6
3 reactions and 4 genes.
The model file names no subsystems; reactions are grouped by the subsystem or pathway that their identifiers have in BiGG, VMH, KEGG or MetaCyc, so a group may be only a fragment of its pathway.

1. 6-Carboxyhexanoyl-CoA:L-alanine C-carboxyhexanoyltransferase (decarboxylating) (rxn02297_c0), EC 2.3.1.47
   L-Alanine + H+ + Pimeloyl-CoA → CoA + CO2 + 8-Amino-7-oxononanoate  (cytosol)
   Genes: XPG1_RS10410
   KEGG R03210

2. S-Adenosyl-L-methionine:8-amino-7-oxononanoate aminotransferase (rxn02312_c0), EC 2.6.1.62
   S-Adenosyl-L-methionine + 8-Amino-7-oxononanoate ⇌ 7-8-Diaminononanoate + S-Adenosyl-4-methylthio-2-oxobutanoate  (cytosol)
   Genes: XPG1_RS10420
   KEGG R03231

3. 7,8-Diaminononanoate:carbon-dioxide cyclo-ligase (rxn02277_c0), EC 6.3.3.3
   ATP + CO2 + 7-8-Diaminononanoate → ADP + Phosphate + 3 H+ + Dethiobiotin  (cytosol)
   Genes: XPG1_RS10400 and XPG1_RS07725
   KEGG R03182

Genes: XPG1_RS10420, XPG1_RS10400, XPG1_RS07725, XPG1_RS10410